Valine, leucine and isoleucine degradation in Porphyrobacter dokdonensis DSW 74
Subsystem of EMBL GEMs Porphyrobacter dokdonensis DSW 74, a genome-scale metabolic model of Porphyrobacter dokdonensis DSW 74. It holds 7 reactions and 8 genes.
The model file names no subsystems; reactions are grouped by the subsystem or pathway that their identifiers have in BiGG, VMH, KEGG or MetaCyc, so a group may be only a fragment of its pathway.

1. 3-hydroxyacyl-CoA dehydratase (3-hydroxyisobutyryl-CoA) (mitochondria), EC 4.2.1.17
   H2O + 2-Methylprop-2-enoyl-CoA → (S)-3-Hydroxyisobutyryl-CoA  (cytosol)

2. 2 Methylprop 2 enoyl CoA  2 Methylbut 2 enoyl CoA, EC 4.2.1.17
   H2O + Trans-2-Methylbut-2-enoyl-CoA ⇌ (S)-3-Hydroxy-2-methylbutyryl-CoA  (cytosol)
   Genes: WP_068865560.1 or WP_068865638.1

3. 3 hydroxyacyl CoA dehydrogenase  2 Methylacetoacetyl CoA, EC 1.1.1.35
   Nicotinamide adenine dinucleotide + (S)-3-Hydroxy-2-methylbutyryl-CoA ⇌ H+ + Nicotinamide adenine dinucleotide - reduced + 2-Methyl-3-acetoacetyl-CoA  (cytosol)

4. 2-Methylacetyl-CoA thiolase, EC 2.3.1.9
   Coenzyme A + 2-Methyl-3-acetoacetyl-CoA → Acetyl-CoA + Propanoyl-CoA  (cytosol)
   Genes: WP_068863604.1 or WP_068865636.1

5. 2-oxoisovalerate dehydrogenase (acylating; 4-methyl-2-oxopentaoate), EC 1.2.1.25
   4-Methyl-2-oxopentanoate + Coenzyme A + Nicotinamide adenine dinucleotide → CO2 + Nicotinamide adenine dinucleotide - reduced + Isovaleryl-CoA  (cytosol)
   Genes: WP_068863073.1 and WP_068863075.1 and WP_068863077.1 and WP_068865240.1

6. 2-oxoisovalerate dehydrogenase (acylating; 3-methyl-2-oxobutanoate), EC 1.2.1.25
   3-Methyl-2-oxobutanoate + Coenzyme A + Nicotinamide adenine dinucleotide → CO2 + Nicotinamide adenine dinucleotide - reduced + Isobutyryl-CoA  (cytosol)
   Genes: WP_068863073.1 and WP_068863075.1 and WP_068863077.1 and WP_068865240.1

7. 2-oxoisovalerate dehydrogenase (acylating; 3-methyl-2-oxopentanoate), EC 1.2.1.25
   (S)-3-Methyl-2-oxopentanoate + Coenzyme A + Nicotinamide adenine dinucleotide → CO2 + Nicotinamide adenine dinucleotide - reduced + 2-Methylbutanoyl-CoA  (cytosol)
   Genes: WP_068863073.1 and WP_068863075.1 and WP_068863077.1 and WP_068865240.1

Genes: WP_068865560.1, WP_068865638.1, WP_068863604.1, WP_068865636.1, WP_068863073.1, WP_068863075.1, WP_068863077.1, WP_068865240.1